L-isoleucine biosynthesis in Citrifermentans bremense

Class: Amino-acid biosynthesis. Proteins placed by automatic annotation (unreviewed entries).

Sub-pathway: 2-oxobutanoate from L-threonine
Step 1 of 1: L-serine ammonia-lyase (EC 4.3.1.17). Genes: GEOBRER4_n3721 (A0A6S6MBI7)
  L-serine = pyruvate + NH4(+) [RHEA:19169]

Sub-pathway: 2-oxobutanoate from pyruvate
Step 1 of 3: (R)-citramalate synthase (EC 2.3.3.21). Genes: GEOBRER4_n2981 (A0A6S6M3B0)
  pyruvate + acetyl-CoA + H2O = (3R)-citramalate + CoA + H(+) [RHEA:19045]

Sub-pathway: L-isoleucine from 2-oxobutanoate
Step 1 of 4: acetolactate synthase (EC 2.2.1.6). Genes: GEOBRER4_n1542 (A0A6S6LYT2), GEOBRER4_n1543 (A0A6S6M4Y9)
  2 pyruvate + H(+) = (2S)-2-acetolactate + CO2 [RHEA:25249]
Step 3 of 4: dihydroxy-acid dehydratase (EC 4.2.1.9). Genes: ilvD (GEOBRER4_n1541, A0A6S6LXJ4)
  (2R,3R)-2,3-dihydroxy-3-methylpentanoate = (S)-3-methyl-2-oxopentanoate + H2O [RHEA:27694]
  (2R)-2,3-dihydroxy-3-methylbutanoate = 3-methyl-2-oxobutanoate + H2O [RHEA:24809]
Step 4 of 4: branched-chain-amino-acid transaminase (EC 2.6.1.42). Genes: GEOBRER4_n0601 (A0A6S6LWX3)
  L-isoleucine + 2-oxoglutarate = (S)-3-methyl-2-oxopentanoate + L-glutamate [RHEA:24801]
  L-valine + 2-oxoglutarate = 3-methyl-2-oxobutanoate + L-glutamate [RHEA:24813]
  L-leucine + 2-oxoglutarate = 4-methyl-2-oxopentanoate + L-glutamate [RHEA:18321]

Not placed at a step:
Other members. Genes: GEOBRER4_n1530 (A0A6S6M500)
